Glycolysis / Gluconeogenesis in Aureimonas phyllosphaerae L9 753 KACC 16231 DSM 25026
Subsystem of EMBL GEMs Aureimonas phyllosphaerae L9 753 KACC 16231 DSM 25026, a genome-scale metabolic model of Aureimonas phyllosphaerae L9 753 KACC 16231 DSM 25026. It holds 20 reactions and 29 genes.
The model file names no subsystems; reactions are grouped by the subsystem or pathway that their identifiers have in BiGG, VMH, KEGG or MetaCyc, so a group may be only a fragment of its pathway.

- Ethanol + Nicotinamide adenine dinucleotide phosphate <=> Acetaldehyde + H+ + Nicotinamide adenine dinucleotide phosphate - reduced in the cytosol. Alcohol dehydrogenase (ethanol, NADP) (EC 1.1.1.1, 1.1.1.184, 1.1.1.2), encoded by WP_090962421.1 or WP_090963335.1.
- D-Glycerate 2-phosphate <=> H2O + Phosphoenolpyruvate in the cytosol. Enolase (EC 4.2.1.11), encoded by WP_090964523.1.
- ADP + H+ + Phosphoenolpyruvate => ATP + Pyruvate in the cytosol. Pyruvate kinase (EC 2.7.1.40), encoded by WP_090959867.1 or WP_090961780.1.
- Coenzyme A + Pyruvate + 2 Oxidized ferredoxin => Acetyl-CoA + CO2 + H+ + 2 Reduced ferredoxin in the cytosol. Pyruvate-ferredoxin oxidoreductase (EC 1.2.7.1, 1.2.7.11), no gene assigned.
- ATP + D-Glucose => ADP + D-Glucose 6-phosphate + H+ in the cytosol. Hexokinase (D-glucose:ATP) (EC 2.7.1.2), encoded by WP_090963406.1 or WP_090963676.1 or WP_090964984.1.
- D-Glucose 6-phosphate <=> D-Fructose 6-phosphate in the cytosol. Glucose-6-phosphate isomerase (EC 5.3.1.9), encoded by WP_090962541.1.
- ATP + D-Fructose 6-phosphate => ADP + D-Fructose 1,6-bisphosphate + H+ in the cytosol. Phosphofructokinase (EC 2.7.1.11), encoded by WP_090959657.1.
- D-Fructose 1,6-bisphosphate <=> Dihydroxyacetone phosphate + Glyceraldehyde 3-phosphate in the cytosol. Fructose-bisphosphate aldolase (EC 4.1.2.13), encoded by WP_090960363.1 or WP_090960663.1.
- Dihydroxyacetone phosphate <=> Glyceraldehyde 3-phosphate in the cytosol. Triose-phosphate isomerase (EC 5.3.1.1), encoded by WP_090958384.1 or WP_090960360.1 or WP_090964584.1.
- Glyceraldehyde 3-phosphate + Nicotinamide adenine dinucleotide + Phosphate <=> 3-Phospho-D-glyceroyl phosphate + H+ + Nicotinamide adenine dinucleotide - reduced in the cytosol. Glyceraldehyde-3-phosphate dehydrogenase (EC 1.2.1.59), encoded by WP_090958380.1.
- 3-Phospho-D-glycerate + ATP <=> 3-Phospho-D-glyceroyl phosphate + ADP in the cytosol. Phosphoglycerate kinase (EC 2.7.2.3), encoded by WP_090958384.1.
- D-Fructose 1,6-bisphosphate + H2O => D-Fructose 6-phosphate + Phosphate in the cytosol. Fructose-bisphosphatase (EC 3.1.3.11), encoded by WP_090959490.1 or WP_090962029.1 or WP_090962602.1.
- GTP + Oxaloacetate => CO2 + GDP + Phosphoenolpyruvate in the cytosol. PEPCK re (EC 4.1.1.32), encoded by WP_090963878.1.
- D-Glycerate 2-phosphate <=> 3-Phospho-D-glycerate in the cytosol. Phosphoglycerate mutase (EC 5.4.2.12), encoded by WP_090963680.1 or WP_090963970.1 or WP_090965450.1.
- Glycogen => Branching glycogen in the cytosol. 1,4-alpha-glucan branching enzyme (glycogen -> bglycogen) (EC 2.4.1.18), encoded by WP_090963044.1.
- Branching glycogen + Phosphate => D-Glucose 1-phosphate in the cytosol. Glycogen phosphorylase (EC 2.4.1.1), encoded by WP_090962539.1.
- ATP + D-Glucose 1-phosphate + H+ => ADPglucose + Diphosphate in the cytosol. Glucose-1-phosphate adenylyltransferase (EC 2.7.7.27), encoded by WP_090961807.1 or WP_090962537.1.
- ADPglucose => ADP + Glycogen + H+ in the cytosol. Glycogen synthase (ADPGlc) (EC 2.4.1.21), encoded by WP_090962534.1.
- Glycogen + Phosphate => D-Glucose 1-phosphate in the cytosol. Glycogen phosphorylase, encoded by WP_090962539.1.
- Branching glycogen => Glycogen in the cytosol. Glycogen debranching enzyme (bglycogen -> glycogen) (EC 2.4.1.18), encoded by WP_090962767.1.

Genes: WP_090962421.1, WP_090963335.1, WP_090964523.1, WP_090960363.1, WP_090960663.1, WP_090959490.1, WP_090962029.1, WP_090962602.1, WP_090958380.1, WP_090963044.1, WP_090962539.1, WP_090962534.1, WP_090962767.1, WP_090961807.1, WP_090962537.1, WP_090963406.1, WP_090963676.1, WP_090964984.1, WP_090963878.1, WP_090959657.1, WP_090962541.1, WP_090958384.1, WP_090963680.1, WP_090963970.1, WP_090965450.1, WP_090959867.1, WP_090961780.1, WP_090960360.1, WP_090964584.1